Organism: Bacillus aerolatus. Proteins placed by automatic annotation (unreviewed entries).

Sub-pathway: D-glyceraldehyde 3-phosphate and glycerone phosphate from D-glucose
Step 2 of 4: glucose-6-phosphate isomerase (EC 5.3.1.9). Genes: pgi (F9802_10815, A0A6I1FFD2)
  alpha-D-glucose 6-phosphate = beta-D-fructose 6-phosphate [RHEA:11816]
Step 3 of 4: 6-phosphofructokinase (EC 2.7.1.11). Genes: pfkA (F9802_12695, A0A6I1FIK8)
  beta-D-fructose 6-phosphate + ATP = beta-D-fructose 1,6-bisphosphate + ADP + H(+) [RHEA:16109]

Sub-pathway: D-glyceraldehyde 3-phosphate from glycerone phosphate
Step 1 of 1: triose-phosphate isomerase (EC 5.3.1.1). Genes: tpiA (F9802_18515, A0A6I1FFC7)
  D-glyceraldehyde 3-phosphate = dihydroxyacetone phosphate [RHEA:18585]

Sub-pathway: pyruvate from D-glyceraldehyde 3-phosphate
Step 2 of 5: phosphoglycerate kinase (EC 2.7.2.3). Genes: pgk (F9802_18510, A0A6I1FAV7)
  (2R)-3-phosphoglycerate + ATP = (2R)-3-phospho-glyceroyl phosphate + ADP [RHEA:14801]
Step 3 of 5: phosphoglycerate mutase (2,3-diphosphoglycerate-dependent) (EC 5.4.2.11); phosphoglycerate mutase (2,3-diphosphoglycerate-independent) (EC 5.4.2.12). Genes: gpmI (F9802_18520, A0A6I1FFW1)
  (2R)-2-phosphoglycerate = (2R)-3-phosphoglycerate [RHEA:15901]
Step 4 of 5: phosphopyruvate hydratase (EC 4.2.1.11). Genes: eno (F9802_18525, A0A6I1FKN4)
  (2R)-2-phosphoglycerate = phosphoenolpyruvate + H2O [RHEA:10164]
Step 5 of 5: pyruvate kinase (EC 2.7.1.40). Genes: pyk (F9802_12700, A0A6I1FE20)
  pyruvate + ATP = phosphoenolpyruvate + ADP + H(+) [RHEA:18157]

Pathway: glycolysis (carbohydrate degradation) in Bacillus aerolatus.
